Recognition of fungal and bacterial pathogens and immunity response

Organism: Lactuca sativa
Source: Plant Reactome R-LSA-9611432; GO: response to stress (GO:0006950)

Inferred computationally, by protein orthology, from the curated rice pathway; names of forms and residue numbers follow that pathway's proteins.

Part of: Responses to stimuli: biotic stimuli and stresses

Steps (the source gives no order; links and order are inferred where one step's product is used by another):

Step 1. dephosphorylation of Rac1:GTP
Reaction: GDP [cytosol] + Rac1GTPase:GTP [plasma membrane] => GTP [cytosol] + Rac1GTPase:GDP [plasma membrane]
Activated by: Homologues of SPIN6 [nucleoplasm]
Where:
  Rac1GTPase:GTP = complex of Homologues of RAC1
  Homologues of RAC1 = any of RAC1 (gene-LSAT_5X102860), RAC1 (gene-LSAT_7X42020)
  Rac1GTPase:GDP = complex of Homologues of RAC1, GDP
  Homologues of SPIN6 = any of gene-LSAT_2X36480, gene-LSAT_5X65361
Followed by: step 2, step 3, step 4, step 5, step 6

Step 2. Fungal recognition by LYP6 step 3: activation of Rac1
Reaction: GTP [cytosol] + Rac1GTPase:GDP [plasma membrane] => GDP [cytosol] + Rac1GTPase:GTP [plasma membrane]
Enzyme or catalyst: chitin:LYP6:phospho-CERK1:RacGEF1 [plasma membrane], guanyl-nucleotide exchange factor activity
Where:
  chitin:LYP6:phospho-CERK1:RacGEF1 = complex of chitin:LYP6, phospho-phosphorylated-CERK1 (gene-LSAT_1X129101), Ghost homologue of RacGEF1
  chitin:LYP6 = complex of Ghost homologue of LYP6, chitin (from fungal pathogen)
  chitin (from fungal pathogen) = complex of GlcNAc
  GlcNAc = aldehydo-N-acetyl-D-glucosamine
  phospho-phosphorylated-CERK1 (gene-LSAT_1X129101): with phosphorylated residue

Step 3. Fungal recognition by LYP4 step 3: activation of Rac1
Reaction: GTP [cytosol] + Rac1GTPase:GDP [plasma membrane] => GDP [cytosol] + Rac1GTPase:GTP [plasma membrane]
Enzyme or catalyst: chitin:LYP4:phospho-CERK1:RacGEF1 [plasma membrane], guanyl-nucleotide exchange factor activity
Where:
  chitin:LYP4:phospho-CERK1:RacGEF1 = complex of chitin:LYP4, phospho-phosphorylated-CERK1 (gene-LSAT_1X129101), Ghost homologue of RacGEF1
  chitin:LYP4 = complex of Ghost homologue of LYP4, chitin (from fungal pathogen)

Step 4. Fungal recognition Step 3: activation of Rac1 by Chitin: CEBiP:-phospho-CERK1:RacGEF1
Reaction: GTP [cytosol] + 2 Rac1GTPase:GDP [plasma membrane] => GDP [cytosol] + Rac1GTPase:GTP [plasma membrane]
Enzyme or catalyst: Chitin:CEBiP:PhosCERK1:RacGEF1 [plasma membrane], guanyl-nucleotide exchange factor activity
Where:
  Chitin:CEBiP:PhosCERK1:RacGEF1 = complex of Ghost homologue of RacGEF1, phospho-phosphorylated-CERK1 (gene-LSAT_1X129101), 2xCEBiP:Chitin
  2xCEBiP:Chitin = complex of 2 Ghost homologue of CEBiP, chitin (from fungal pathogen)

Step 5. Bacterial pathogen recognition by LYP4 step 3: activation of Rac1
Reaction: GTP [cytosol] + Rac1GTPase:GDP [plasma membrane] => GDP [cytosol] + Rac1GTPase:GTP [plasma membrane]
Enzyme or catalyst: peptidoglycan:LYP4:Phospho-CERK1:RacGEF1: [plasma membrane], guanyl-nucleotide exchange factor activity
Where:
  peptidoglycan:LYP4:Phospho-CERK1:RacGEF1: = complex of peptidoglycan:LYP4, phospho-phosphorylated-CERK1 (gene-LSAT_1X129101), Ghost homologue of RacGEF1
  peptidoglycan:LYP4 = complex of Ghost homologue of LYP4, Peptidoglycan (from bacterial pathogen)
  Peptidoglycan (from bacterial pathogen) = complex of peptidoglycan
  peptidoglycan (as a complex) = complex of peptidoglycan

Step 6. Bacterial recognition by LYP6 step3:activation of Rac1 by LYP6:phospho-CERK1:RacGEF1
Reaction: GTP [cytosol] + Rac1GTPase:GDP [plasma membrane] => GDP [cytosol] + Rac1GTPase:GTP [plasma membrane]
Enzyme or catalyst: peptidoglycan:LYP6:phospho-CERK1:RacGEF1: [plasma membrane], GTP-dependent protein kinase activity (EC 2.7.11)
Where:
  peptidoglycan:LYP6:phospho-CERK1:RacGEF1: = complex of peptidoglycan:LYP6, phospho-phosphorylated-CERK1 (gene-LSAT_1X129101), Ghost homologue of RacGEF1
  peptidoglycan:LYP6 = complex of Ghost homologue of LYP6, Peptidoglycan (from bacterial pathogen)

Step 7. phosphorylation of SPL11
Reaction: Homologues of SPL11 => Homologues of phosphorylated-SPL11
Takes place in: nucleoplasm
Enzyme or catalyst: Homologues of SPIN6, protein kinase activity
Where:
  Homologues of SPL11 = any of SPL11 (gene-LSAT_1X88361), SPL11 (gene-LSAT_8X76040), SPL11 (gene-LSAT_1X88321), SPL11 (gene-LSAT_1X88381), SPL11 (gene-LSAT_6X58800), SPL11 (gene-LSAT_1X89060), SPL11 (gene-LSAT_1X87640)
  Homologues of phosphorylated-SPL11 = any of phospho-phosphorylated-SPL11 (gene-LSAT_1X88361), phospho-phosphorylated-SPL11 (gene-LSAT_8X76040), phospho-phosphorylated-SPL11 (gene-LSAT_1X88321), phospho-phosphorylated-SPL11 (gene-LSAT_1X88381), phospho-phosphorylated-SPL11 (gene-LSAT_6X58800), phospho-phosphorylated-SPL11 (gene-LSAT_1X89060), phospho-phosphorylated-SPL11 (gene-LSAT_1X87640)
  phospho-phosphorylated-SPL11 (gene-LSAT_1X88361): with phosphorylated residue
  phospho-phosphorylated-SPL11 (gene-LSAT_8X76040): with phosphorylated residue
  phospho-phosphorylated-SPL11 (gene-LSAT_1X88321): with phosphorylated residue
  phospho-phosphorylated-SPL11 (gene-LSAT_1X88381): with phosphorylated residue
  phospho-phosphorylated-SPL11 (gene-LSAT_6X58800): with phosphorylated residue
  phospho-phosphorylated-SPL11 (gene-LSAT_1X89060): with phosphorylated residue
  phospho-phosphorylated-SPL11 (gene-LSAT_1X87640): with phosphorylated residue
Followed by: step 8

Step 8. ubiquitination of SPIN6
Reaction: Homologues of SPIN6 => Homologues of SPIN6 ubi
Takes place in: nucleoplasm
Enzyme or catalyst: Homologues of phosphorylated-SPL11, ubiquitin-ubiquitin ligase activity
Where:
  Homologues of SPIN6 ubi = any of gene-LSAT_2X36480 {ubiquitinylated lysine}, gene-LSAT_5X65361 {ubiquitinylated lysine}

Step 9. Superoxide dismutase cytosol
Reaction: H+ + O2.- => O2 + H2O2
Takes place in: cytosol
Enzyme or catalyst: gene-LSAT_6X16060, superoxide dismutase copper chaperone activity
Where:
  O2.- = superoxide
Leads on, in another pathway, to: Catalase cytosol (in Removal of superoxide radicals)

Members (13): gene-LSAT_1X129101, gene-LSAT_1X87640, gene-LSAT_1X88321, gene-LSAT_1X88361, gene-LSAT_1X88381, gene-LSAT_1X89060, gene-LSAT_2X36480, gene-LSAT_5X102860, gene-LSAT_5X65361, gene-LSAT_6X16060, gene-LSAT_6X58800, gene-LSAT_7X42020, gene-LSAT_8X76040